Organism: Homo sapiens

Predicted complexes listed under this subunit:
1. TBX18, LENG1, [this subunit] [hu.MAP3]
2. TBX18, INKA2, [this subunit] [hu.MAP3]
3. TBX18, BLVRA, ASIC5, [this subunit] [hu.MAP3]

Subunit: TBX20